Pathway: transport pathway
Species: Heterocephalus glaber
Database: Rat Genome Database Pathway Ontology annotations
Description: A pathway that mediates or facilitates the movement of biochemical material, organic and inorganic substances and/or drugs.
Identifier: PW:0000103
Parent terms: is a regulatory pathway
Child terms with annotated genes: transport pathway for the elimination of drugs, endogenous or exogenous compounds and metabolites (10); water transport pathway (9); protein transport pathway (42); altered transport pathway (3); sugar transport pathway (78); RNA transport pathway (35); phosphate transport pathway (5); cholesterol transport pathway (10); ion transport pathway (73); mitochondria transport pathway (33)
Evidence codes: ISO sequence orthology

Genes annotated directly (2):
- Abca3 (ATP binding cassette subfamily A member 3): ISO PMID:15985750
- Abca5 (ATP binding cassette subfamily A member 5): ISO PMID:16162093

Further genes annotated to more specific terms (288):
Abca1, Abcc10, Abcc2, Abcc3, Abcc5, Abcc6, Actb, Actr10, Actr1a, Actr2, Actr3, Akt1, Akt2, Alyref, Anp32a, Anp32b, Apoa1, Apoo, Apool, Aqp1, Aqp10, Aqp2, Aqp3, Aqp4, Aqp5,
Aqp6, Aqp7, Aqp9, Arpc1a, Arpc1b, Arpc2, Arpc3, Arpc5, Asip, Atp2a1, Atp2a2, Atp2a3, Atp2b1, Atp2b2, Atp2b3, Atp2b4, Atp2c1, Atp2c2, Baiap2, Cacna1a, Cacna1b, Cacna1c, Cacna1d, Cacna1e, Cacna1f,
Cacna1g, Cacna1h, Cacna1i, Cacna1s, Cacnb1, Cacnb2, Cacnb3, Cacnb4, Calm1, Calm2, Calm3, Capza1, Cav1, Cav2, Cbl, Cetp, Cfl1, Chchd3, Chchd4, Chchd6, Cnga1, Cnga2, Cnga3, Cnga4, Cngb1,
Cngb3, Cp, Crk, Cybrd1, Cyfip1, Cyp27a1, Dctn1, Dctn2, Dctn3, Dctn4, Dctn5, Dctn6, Ddx19b, Ddx39b, Dennd1c, Dennd4a, Dennd4b, Dennd4c, Dnajc19, Dync1h1, Dync1i1, Dync1i2, Dync1li1, Dync1li2, Dynll1,
Dynll2, Dynlrb1, Dynlrb2, Dynlt1, Dynlt3, Elavl1, Fez1, Gfer, Gle1, Grpel1, Grpel2, Gsk3b, Gys1, Hamp, Heph, Hspa9, Immp1l, Immp2l, Immt, Ins, Insr, Iqgap1, Itpr1, Itpr2, Itpr3,
Kif1b, Kif3a, Kif5a, Kif5b, Kif5c, Lcat, Limk1, Lipc, Lnpep, LOC101698338, LOC101699660, LOC101716589, LOC101717032, LOC101719398, Lrpprc, Mcoln1, Mcu, Micos10, Mipep, Mtx1, Mtx2, Myo1c, Myo5a, Myo5b, Nup107,
Nup133, Nup153, Nup160, Nup214, Nup37, Nup43, Nup54, Nup58, Nup62, Nup85, Nup98, Nxf1, Nxt1, Orai2, Orai3, Oxa1l, Pak1, Pam16, Plekhg4, Pltp, Pmpca, Pmpcb, Ppp1cc, Ppp1r3a, Prex1,
Prkci, Prkcz, Prnp, Rab10, Rab11a, Rab13, Rab14, Rab2a, Rab3ip, Rab4a, Rab5a, Rab8a, Rab8b, Rac1, Ran, Ranbp1, Rangap1, Rapgef1, Rhoq, Rhot1, Rhot2, Romo1, Ryr1, Ryr2, Ryr3,
Sarnp, Scarb1, Sec13, Seh1l, Sfn, Slc11a2, Slc20a1, Slc20a2, Slc22a6, Slc22a7, Slc24a1, Slc24a2, Slc24a3, Slc24a4, Slc24a5, Slc25a28, Slc25a37, Slc2a1, Slc2a2, Slc2a3, Slc2a4, Slc34a1, Slc34a2, Slc34a3, Slc39a14,
Slc39a8, Slc40a1, Slc5a1, Slc5a2, Slc8a1, Slc8a2, Slc8a3, Slc8b1, Slco1c1, Slco4a1, Slco4c1, Snap23, Snph, Sorbs1, Ssh1, Steap3, Stim1, Stim2, Stx4, Stxbp3, Stxbp4, Sybu, Tbc1d1, Tbc1d4, Tfrc,
Thoc1, Thoc2, Thoc5, Thoc6, Thoc7, Tiam1, Timm10, Timm10b, Timm13, Timm17a, Timm21, Timm22, Timm44, Timm50, Timm8a, Timm8b, Timm9, Tomm20, Tomm22, Tomm40, Tomm5, Tomm6, Tomm7, Tomm70, Tpcn1,
Tpcn2, Trak1, Trak2, Trip10, Vamp2, Xpnpep3, Xpo1, Ywhab, Ywhae, Ywhag, Ywhah, Ywhaq, Ywhaz
